Pathway: Synaptic vesicle cycle - Oryctolagus cuniculus (rabbit)
KEGG pathway ocu04721
Organism: Oryctolagus cuniculus (rabbit) (Eukaryotes > Animals > Mammals > Lagomorpha)
Genes are placed on KEGG's reference pathway by orthology. The organism may not use every step.
Class: Organismal Systems > Nervous system

Communication between neurons is mediated by the release of neurotransmitter from synaptic vesicles (SVs). At the nerve terminal, SVs cycle through repetitive episodes of exocytosis and endocytosis. SVs are filled with neurotransmitters by active transport. The loaded SVs are then docked at a specialized region of the presynaptic plasma membrane known as the active zone, where they undergo a priming reaction. Upon arrival of an action potential, Ca2+ enters through voltage-gated channels and neurotransmitter is released by exocytosis, usually in less than a millisecond. After fusion, the vesicle is retrieved by endocytosis and reloaded for another round of exocytosis.

Interactions and regulation (reference wiring, genes placed by orthology):
CLTA group (CLTA, CLTB, CLTC, CLTCL1) binds AP2A2 group (AP2A2, AP2B1, AP2M1, AP2S1, 100349480 [AP2M1]).
STXBP1 binds STX1A group (STX1A, STX2, STX1B, STX3, 100344356 [STX1B_2_3]).
STX1A group binds SNAP25.
VAMP2 binds STX1A group.
Calcium cation binds SYT1.
STX1A group binds VAMP2.

Genes:
SLC32A1 (100350638): vesicular inhibitory amino acid transporter [K15015]
SLC18A1 (100340936): MFS transporter, DHA1 family, solute carrier family 18 (vesicular amine transporter), member A1/2 [K08155]
SLC18A2 (100351780): MFS transporter, DHA1 family, solute carrier family 18 (vesicular amine transporter), member A1/2 [K08155]
SLC18A3 (100346044): vesicular acetylcholine transporter [K14636]
127488394: vesicular acetylcholine transporter [K14636]
SLC17A8 (100338809): MFS transporter, ACS family, solute carrier family 17 (sodium-dependent inorganic phosphate cotransporter), member 6/7/8 [K12302]
SLC17A7 (100339044): MFS transporter, ACS family, solute carrier family 17 (sodium-dependent inorganic phosphate cotransporter), member 6/7/8 [K12302]
SLC17A6 (100349381): MFS transporter, ACS family, solute carrier family 17 (sodium-dependent inorganic phosphate cotransporter), member 6/7/8 [K12302]
SYT1 (100350072): synaptotagmin-1 isoform X1 [K15290]
VAMP2 (100008775): vesicle associated membrane protein 2 [K13504]
RIMS1 (100345340): regulating synaptic membrane exocytosis protein 1 isoform X1 [K15291]
STX1A (100008772): syntaxin 1A [K04560]
STX2 (100352556): syntaxin 2 [K08486]
STX1B (100353632): syntaxin 1B [K08486]
100344356: syntaxin-1A-like [K08486]
STX3 (100008773): syntaxin 3 [K08486]
STXBP1 (100357170): syntaxin-binding protein 1 isoform X2 [K15292]
UNC13B (100345810): protein unc-13 homolog B isoform X8 [K15293]
UNC13C (100352093): protein unc-13 homolog C [K15293]
UNC13A (127486214): protein unc-13 homolog A [K15293]
SNAP25 (100340057): synaptosomal-associated protein 25 isoform X1 [K18211]
CPLX2 (100339715): complexin-2 [K15294]
CPLX1 (100341586): complexin-1 [K15294]
CPLX3 (100347445): complexin-3 [K15295]
CPLX4 (100352587): complexin-4 [K15295]
CACNA1A (100009265): calcium voltage-gated channel subunit alpha1 [K04344]
CACNA1B (100008979): calcium voltage-gated channel subunit alpha1 [K04849]
NSF (100353806): vesicle-fusing ATPase isoform X2 [K06027; EC 3.6.4.6]
NAPA (100353882): alpha-soluble NSF attachment protein isoform X1 [K15296]
DNM1 (100355909): dynamin 1 [K01528; EC 3.6.5.5]
108176538: dynamin-1 [K01528; EC 3.6.5.5]
DNM3 (100346468): dynamin 3 [K01528; EC 3.6.5.5]
DNM2 (100348451): dynamin 2 [K23484; EC 3.6.5.5]
CLTA (100350456): clathrin light chain A isoform X2 [K04644]
CLTB (100351064): clathrin light chain B isoform X1 [K04645]
CLTC (100338178): clathrin heavy chain 1 isoform X1 [K04646]
CLTCL1 (100351366): clathrin heavy chain 2 isoform X1 [K04646]
AP2A2 (103347267): AP-2 complex subunit alpha-2 [K11824]
AP2B1 (100347007): AP-2 complex subunit beta isoform X2 [K11825]
AP2M1 (100350578): AP-2 complex subunit mu [K11826]
100349480: AP-2 complex subunit mu-like [K11826]
AP2S1 (103345727): AP-2 complex subunit sigma [K11827]
ATP6V1A (100347673): ATPase H+ transporting V1 subunit [K02145; EC 7.1.2.2]
ATP6V1B2 (100341367): ATPase H+ transporting V1 subunit B2 [K02147]
ATP6V1B1 (100348723): ATPase H+ transporting V1 subunit B1 [K02147]
ATP6V1C2 (100345545): ATPase H+ transporting V1 subunit C2 [K02148]
ATP6V1C1 (100343886): ATPase H+ transporting V1 subunit C1 [K02148]
ATP6V1D (100009221): ATPase H+ transporting V1 subunit [K02149]
ATP6V1E1 (100353383): ATPase H+ transporting V1 subunit E1 [K02150]
ATP6V1E2 (100354167): ATPase H+ transporting V1 subunit E2 [K02150]
ATP6V1F (100352404): ATPase H+ transporting V1 subunit F [K02151]
103348146: V-type H+-transporting ATPase subunit F [K02151]
ATP6V1G1 (100354566): ATPase H+ transporting V1 subunit G1 [K02152]
ATP6V1G2 (100349589): ATPase H+ transporting V1 subunit G2 [K02152]
ATP6V1G3 (100359318): ATPase H+ transporting V1 subunit G3 [K02152]
ATP6V0E2 (100344527): ATPase H+ transporting V0 subunit e2 [K02153]
ATP6V0E1 (100341508): ATPase H+ transporting V0 subunit e1 [K02153]
ATP6V0A2 (100125983): ATPase H+ transporting V0 subunit a2 [K02154]
ATP6V0A4 (100347541): ATPase H+ transporting V0 subunit a4 [K02154]
ATP6V0A1 (100125982): ATPase H+ transporting V0 subunit a1 [K02154]
ATP6V0D2 (100350237): ATPase H+ transporting V0 subunit d2 [K02146]
ATP6V0D1 (100350157): ATPase H+ transporting V0 subunit d1 [K02146]
ATP6V1H (100353410): ATPase H+ transporting V1 subunit H [K02144]
ATP6V0C (100347710): ATPase H+ transporting V0 subunit c [K02155]
ATP6V0B (100351669): ATPase H+ transporting V0 subunit b [K03661]
SLC6A1 (103349186): LOW QUALITY PROTEIN: sodium- and chloride-dependent GABA transporter 1 [K05034]
SLC6A2 (100341516): sodium-dependent noradrenaline transporter isoform X2 [K05035]
SLC6A4 (100340600): sodium-dependent serotonin transporter isoform X1 [K05037]
SLC6A9 (100351167): sodium- and chloride-dependent glycine transporter 1 isoform X3 [K05038]
SLC6A5 (100339626): sodium- and chloride-dependent glycine transporter 2 isoform X1 [K05038]
SLC6A7 (100343382): sodium-dependent proline transporter [K05040]
SLC6A11 (100348900): sodium- and chloride-dependent GABA transporter 3 [K05044]
SLC6A12 (100009202): sodium- and chloride-dependent betaine transporter [K05045]
SLC6A13 (100352075): sodium- and chloride-dependent GABA transporter 2 isoform X1 [K05046]
SLC1A1 (100009070): excitatory amino acid transporter 3 [K05612]
SLC1A2 (100350064): solute carrier family 1 (glial high affinity glutamate transporter), member 2 [K05613]
SLC1A3 (100345247): solute carrier family 1 member 3 [K05614]
SLC1A6 (100349456): solute carrier family 1 (high affinity glutamate/aspartate transporter), member 6 [K05617]
SLC1A7 (103350182): solute carrier family 1 (glutamate transporter), member 7 [K05618]

Compounds on the reference map, across all species:
ATP; L-Glutamate; Glycine; Calcium cation; H+; 4-Aminobutanoate; Histamine; L-Noradrenaline; Serotonin; Acetylcholine; Dopamine; Leu-enkephalin

Related pathways:
Endocytosis; Glutamatergic synapse; Cholinergic synapse; Serotonergic synapse; GABAergic synapse; Dopaminergic synapse

References:
Li L and Chin LS. The molecular machinery of synaptic vesicle exocytosis. Cell Mol Life Sci 60:942-60 (2003) doi:10.1007/s00018-003-2240-7
Nestler EJ et al. Molecular neuropharmacology: A foundation for clinical neuroscience The McGraw-Hill Companies, Inc. (2001)
Chapman ER. How does synaptotagmin trigger neurotransmitter release? Annu Rev Biochem 77:615-41 (2008) doi:10.1146/annurev.biochem.77.062005.101135
Benfenati F et al. Protein-protein interactions and protein modules in the control of neurotransmitter release. Philos Trans R Soc Lond B Biol Sci 354:243-57 (1999) doi:10.1098/rstb.1999.0376
de Saint Basile G et al. Molecular mechanisms of biogenesis and exocytosis of cytotoxic granules. Nat Rev Immunol 10:568-79 (2010) doi:10.1038/nri2803
Carr CM and Munson M. Tag team action at the synapse. EMBO Rep 8:834-8 (2007) doi:10.1038/sj.embor.7401051
Sudhof TC. The synaptic vesicle cycle. Annu Rev Neurosci 27:509-47 (2004) doi:10.1146/annurev.neuro.26.041002.131412
Gundelfinger ED et al. Temporal and spatial coordination of exocytosis and endocytosis. Nat Rev Mol Cell Biol 4:127-39 (2003) doi:10.1038/nrm1016
Tang J et al. A complexin/synaptotagmin 1 switch controls fast synaptic vesicle exocytosis. Cell 126:1175-87 (2006) doi:10.1016/j.cell.2006.08.030
Chapman ER. Synaptotagmin: a Ca(2+) sensor that triggers exocytosis? Nat Rev Mol Cell Biol 3:498-508 (2002) doi:10.1038/nrm855
Sudhof TC. The synaptic vesicle cycle: a cascade of protein-protein interactions. Nature 375:645-53 (1995) PMID:7791897
Rizo J and Sudhof TC. Snares and Munc18 in synaptic vesicle fusion. Nat Rev Neurosci 3:641-53 (2002) doi:10.1038/nrn898
Malsam J et al. Membrane fusion: SNAREs and regulation. Cell Mol Life Sci 65:2814-32 (2008) doi:10.1007/s00018-008-8352-3
